# Solute transport > channels > CorA family > metal cation transporter (MRS/MGT)

Organism: Triticum turgidum
Source: MapMan bin assignment (PLAZA 5.0)

Genes assigned to this bin (15):
TRITD1Av1G133860 TRITD1Bv1G128030 TRITD2Av1G213130 TRITD2Bv1G178680 TRITD3Av1G227020 TRITD3Av1G227030 TRITD3Av1G238290 TRITD3Bv1G214220 TRITD3Bv1G228190 TRITD4Av1G199110 TRITD4Bv1G007960 TRITD5Av1G201800 TRITD5Bv1G196890 TRITD7Av1G262910 TRITD7Bv1G213460

Identifier: 24.3.3.1
Parent bin: Solute transport > channels > CorA family
